Tetrahydrofolate interconversion in Rhizobium azibense

Class: One-carbon metabolism. Proteins placed by automatic annotation (unreviewed entries).

Member: glycine hydroxymethyltransferase (EC 2.1.2.1); D-alanine 2-hydroxymethyltransferase (EC 2.1.2.7). Genes: glyA (EV130_108159, A0A4R3QPN8)
  (6R)-5,10-methylene-5,6,7,8-tetrahydrofolate + glycine + H2O = (6S)-5,6,7,8-tetrahydrofolate + L-serine [RHEA:15481]
  (6R)-5,10-methylene-5,6,7,8-tetrahydrofolate + D-alanine + H2O = 2-methylserine + (6S)-5,6,7,8-tetrahydrofolate [RHEA:10064]
Member: methylenetetrahydrofolate reductase (NADH) (EC 1.5.1.54); methylenetetrahydrofolate reductase [NAD(P)H] (EC 1.5.1.20). Genes: EV130_105151 (A0A4R3RZB0)
  (6S)-5-methyl-5,6,7,8-tetrahydrofolate + NAD(+) = (6R)-5,10-methylene-5,6,7,8-tetrahydrofolate + NADH + H(+) [RHEA:19821]
Member: formate--tetrahydrofolate ligase (EC 6.3.4.3). Genes: fhs (EV130_110288, A0A4R3RFA7)
  (6S)-5,6,7,8-tetrahydrofolate + formate + ATP = (6R)-10-formyltetrahydrofolate + ADP + phosphate [RHEA:20221]
Member: methylenetetrahydrofolate dehydrogenase (NADP(+)) (EC 1.5.1.5); methenyltetrahydrofolate cyclohydrolase (EC 3.5.4.9). Genes: folD (EV130_103479, A0A4R3RMQ7)
  (6R)-5,10-methylene-5,6,7,8-tetrahydrofolate + NADP(+) = (6R)-5,10-methenyltetrahydrofolate + NADPH [RHEA:22812]
  (6R)-5,10-methenyltetrahydrofolate + H2O = (6R)-10-formyltetrahydrofolate + H(+) [RHEA:23700]
